Folate transport and metabolism - Fusobacterium necrophorum subsp. funduliforme
KEGG pathway fnf04981
Organism: Fusobacterium necrophorum subsp. funduliforme (Prokaryotes > Bacteria > Fusobacteriota > Fusobacterium)
The steps and any description are KEGG's general ones. This genome's genes are matched to them by orthology.
Class: Organismal Systems > Digestive system

## Genes
BSQ88_09770: dihydrofolate reductase [K00287; EC 1.5.1.3]
BSQ88_04915: serine hydroxymethyltransferase [K00600; EC 2.1.2.1]
thyA (BSQ88_04680): thymidylate synthase [K00560; EC 2.1.1.45]
BSQ88_02340: 5-methyltetrahydrofolate--homocysteine methyltransferase [K00548; EC 2.1.1.13]
